GDP-alpha-D-mannose biosynthesis in Trichomonas vaginalis G3

Class: Nucleotide-sugar biosynthesis. Proteins placed by automatic annotation (unreviewed entries).

Sub-pathway: alpha-D-mannose 1-phosphate from D-fructose 6-phosphate
Step 1 of 2: mannose-6-phosphate isomerase (EC 5.3.1.8). Genes: TVAG_343390 (A2E1E3)
  D-mannose 6-phosphate = D-fructose 6-phosphate [RHEA:12356]
Step 2 of 2: phosphomannomutase (EC 5.4.2.8). Genes: TVAG_111700 (A2G8U4)
  alpha-D-mannose 1-phosphate = D-mannose 6-phosphate [RHEA:11140]

Not placed at a step:
Other members. Genes: TVAG_394720 (A2EDD6)
